# Vesicle trafficking > post-Golgi trafficking > vesicle tethering > HOPS/CORVET tethering complexes > component VPS16/VCL1

Organism: Lonicera japonica
Source: MapMan bin assignment (PLAZA 5.0)

Genes assigned to this bin (1):
- Lj1C677T5

Identifier: 22.3.4.9.2
Parent bin: Vesicle trafficking > post-Golgi trafficking > vesicle tethering > HOPS/CORVET tethering complexes
